# Integrated stress response (ISR) signaling pathway - Psychrobacter cibarius
KEGG pathway pcia04156
Organism: Psychrobacter cibarius (Prokaryotes > Bacteria > other Gammaproteobacteria > Psychrobacter)
Derived from the reference map by orthology, which does not show that the pathway is active here.
Class: Cellular Processes > Cell growth and death

[Genes]
* htpG (Q6344_11830): molecular chaperone HtpG [K04079]
* Q6344_00415: tRNA-Met [K14230]
* Q6344_02155: tRNA-Met [K14230]
* Q6344_08100: tRNA-Ile [K14230]
* dnaK (Q6344_14445): molecular chaperone DnaK [K04043]
* groL (Q6344_03285): chaperonin GroEL [K04077; EC 5.6.1.7]
